Organism: Pseudidiomarina woesei. Proteins placed by automatic annotation (unreviewed entries).

Other members. Genes: lspA (Ga0061064_0042, A0A0K6GV95), lspA (Ga0061064_0779, A0A0K6GYJ9)

Pathway: lipoprotein biosynthesis (signal peptide cleavage) (protein modification) in Pseudidiomarina woesei.
